Cell Envelope Biosynthesis in Helicobacter pametensis ATCC 51478
Subsystem of EMBL GEMs Helicobacter pametensis ATCC 51478, a genome-scale metabolic model of Helicobacter pametensis ATCC 51478. It holds 92 reactions and 26 genes.
The model file names no subsystems; reactions are grouped by the subsystem or pathway that their identifiers have in BiGG, VMH, KEGG or MetaCyc, so a group may be only a fragment of its pathway.

1. 3-hydroxyacyl-[acyl-carrier-protein] dehydratase (n-C18:0), EC 4.2.1.61
   (R)-3-Hydroxyoctadecanoyl-[acyl-carrier protein] -> H2O + Trans-octadec-2-enoyl-[acyl-carrier protein]  (cytosol)

2. Enoyl-[acyl-carrier-protein] reductase (NADH) (n-C18:0), EC 1.3.1.9
   H+ + NADH + Trans-octadec-2-enoyl-[acyl-carrier protein] -> NAD+ + Octadecanoyl-ACP (n-C18:0ACP)  (cytosol)

3. 3-oxoacyl-[acyl-carrier-protein] reductase (n-C4:0), EC 1.1.1.100
   Acetoacetyl-ACP + H+ + NADPH <-> (3R)-3-Hydroxyacyl-[acyl-carrier protein] + NADP+  (cytosol)
   Genes: WP_034584053.1

4. 3-hydroxyacyl-[acyl-carrier-protein] dehydratase (n-C4:0), EC 4.2.1.58
   (3R)-3-Hydroxyacyl-[acyl-carrier protein] -> But-2-enoyl-[acyl-carrier protein] + H2O  (cytosol)

5. Enoyl-[acyl-carrier-protein] reductase (NADH) (n-C4:0), EC 2.3.1.-
   But-2-enoyl-[acyl-carrier protein] + H+ + NADH -> Butyryl-ACP (n-C4:0ACP) + NAD+  (cytosol)

6. 3-oxoacyl-[acyl-carrier-protein] synthase (n-C6:0), EC 2.3.1.86
   Butyryl-ACP (n-C4:0ACP) + H+ + Malonyl-[acyl-carrier protein] -> 3-Oxohexanoyl-[acyl-carrier protein] + Acyl carrier protein + CO2  (cytosol)
   Genes: WP_027327675.1

7. 3-oxoacyl-[acyl-carrier-protein] reductase (n-C6:0), EC 2.3.1.86
   3-Oxohexanoyl-[acyl-carrier protein] + H+ + NADPH <-> (R)-3-Hydroxyhexanoyl-[acyl-carrier protein] + NADP+  (cytosol)
   Genes: WP_034584053.1

8. 3-hydroxyacyl-[acyl-carrier-protein] dehydratase (n-C6:0), EC 4.2.1.59
   (R)-3-Hydroxyhexanoyl-[acyl-carrier protein] -> H2O + Trans-Hex-2-enoyl-[acyl-carrier protein]  (cytosol)

9. Enoyl-[acyl-carrier-protein] reductase (NADH) (n-C6:0), EC 2.3.1.-
   H+ + NADH + Trans-Hex-2-enoyl-[acyl-carrier protein] -> Hexanoyl-ACP (n-C6:0ACP) + NAD+  (cytosol)

10. 3-oxoacyl-[acyl-carrier-protein] synthase (n-C8:0), EC 2.3.1.86
   H+ + Hexanoyl-ACP (n-C6:0ACP) + Malonyl-[acyl-carrier protein] -> 3-Oxooctanoyl-[acyl-carrier protein] + Acyl carrier protein + CO2  (cytosol)
   Genes: WP_027327675.1

11. 3-oxoacyl-[acyl-carrier-protein] reductase (n-C8:0), EC 2.3.1.86
   3-Oxooctanoyl-[acyl-carrier protein] + H+ + NADPH <-> (R)-3-Hydroxyoctanoyl-[acyl-carrier protein] + NADP+  (cytosol)
   Genes: WP_034584053.1

12. 3-hydroxyacyl-[acyl-carrier-protein] dehydratase (n-C8:0), EC 4.2.1.59
   (R)-3-Hydroxyoctanoyl-[acyl-carrier protein] -> H2O + Trans-Oct-2-enoyl-[acyl-carrier protein]  (cytosol)

13. Enoyl-[acyl-carrier-protein] reductase (NADH) (n-C8:0), EC 2.3.1.-
   H+ + NADH + Trans-Oct-2-enoyl-[acyl-carrier protein] -> NAD+ + Octanoyl-ACP (n-C8:0ACP)  (cytosol)

14. 3-oxoacyl-[acyl-carrier-protein] synthase (n-C10:0), EC 2.3.1.86
   H+ + Malonyl-[acyl-carrier protein] + Octanoyl-ACP (n-C8:0ACP) -> 3-Oxodecanoyl-[acyl-carrier protein] + Acyl carrier protein + CO2  (cytosol)
   Genes: WP_027327675.1

15. 3-oxoacyl-[acyl-carrier-protein] reductase (n-C10:0), EC 2.3.1.86
   3-Oxodecanoyl-[acyl-carrier protein] + H+ + NADPH <-> (R)-3-Hydroxydecanoyl-[acyl-carrier protein] + NADP+  (cytosol)
   Genes: WP_034584053.1

16. 3-hydroxyacyl-[acyl-carrier-protein] dehydratase (n-C10:0), EC 4.2.1.59
   (R)-3-Hydroxydecanoyl-[acyl-carrier protein] -> H2O + Trans-Dec-2-enoyl-[acyl-carrier protein]  (cytosol)

17. Enoyl-[acyl-carrier-protein] reductase (NADH) (n-C10:0), EC 2.3.1.-
   H+ + NADH + Trans-Dec-2-enoyl-[acyl-carrier protein] -> Decanoyl-ACP (n-C10:0ACP) + NAD+  (cytosol)

18. 3-oxoacyl-[acyl-carrier-protein] synthase (n-C12:0), EC 2.3.1.86
   Decanoyl-ACP (n-C10:0ACP) + H+ + Malonyl-[acyl-carrier protein] -> 3-Oxododecanoyl-[acyl-carrier protein] + Acyl carrier protein + CO2  (cytosol)
   Genes: WP_027327675.1

19. 3-oxoacyl-[acyl-carrier-protein] reductase (n-C12:0), EC 2.3.1.86
   3-Oxododecanoyl-[acyl-carrier protein] + H+ + NADPH <-> (R)-3-Hydroxydodecanoyl-[acyl-carrier protein] + NADP+  (cytosol)
   Genes: WP_034584053.1

20. 3-hydroxyacyl-[acyl-carrier-protein] dehydratase (n-C12:0), EC 4.2.1.59
   (R)-3-Hydroxydodecanoyl-[acyl-carrier protein] -> H2O + Trans-Dodec-2-enoyl-[acyl-carrier protein]  (cytosol)

21. Enoyl-[acyl-carrier-protein] reductase (NADH) (n-C12:0), EC 2.3.1.-
   H+ + NADH + Trans-Dodec-2-enoyl-[acyl-carrier protein] -> Dodecanoyl-ACP (n-C12:0ACP) + NAD+  (cytosol)

22. 3-oxoacyl-[acyl-carrier-protein] synthase (n-C14:0), EC 2.3.1.86
   Dodecanoyl-ACP (n-C12:0ACP) + H+ + Malonyl-[acyl-carrier protein] -> 3-Oxotetradecanoyl-[acyl-carrier protein] + Acyl carrier protein + CO2  (cytosol)
   Genes: WP_027327675.1

23. 3-oxoacyl-[acyl-carrier-protein] reductase (n-C14:0), EC 2.3.1.86
   3-Oxotetradecanoyl-[acyl-carrier protein] + H+ + NADPH <-> (R)-3-Hydroxytetradecanoyl-[acyl-carrier protein] + NADP+  (cytosol)
   Genes: WP_034584053.1

24. Acyl-[acyl-carrier-protein] synthetase (n-C14:0), EC 6.2.1.20
   Acyl carrier protein + ATP + Tetradecanoate (n-C14:0) -> AMP + Myristoyl-ACP (n-C14:0ACP) + Diphosphate  (cytosol)
   Genes: WP_034583946.1

25. 3-oxoacyl-[acyl-carrier-protein] synthase (n-C16:0), EC 2.3.1.86
   H+ + Malonyl-[acyl-carrier protein] + Myristoyl-ACP (n-C14:0ACP) -> 3-Oxohexadecanoyl-[acyl-carrier protein] + Acyl carrier protein + CO2  (cytosol)
   Genes: WP_027327675.1

26. 3-oxoacyl-[acyl-carrier-protein] reductase (n-C16:0), EC 2.3.1.86
   3-Oxohexadecanoyl-[acyl-carrier protein] + H+ + NADPH <-> R-3-hydroxypalmitoyl-[acyl-carrier protein] + NADP+  (cytosol)
   Genes: WP_034584053.1

27. 3-hydroxyacyl-[acyl-carrier-protein] dehydratase (n-C16:0), EC 4.2.1.59
   R-3-hydroxypalmitoyl-[acyl-carrier protein] -> H2O + Trans-Hexadec-2-enoyl-[acyl-carrier protein]  (cytosol)

28. Enoyl-[acyl-carrier-protein] reductase (NADH) (n-C16:0), EC 1.3.1.9
   H+ + NADH + Trans-Hexadec-2-enoyl-[acyl-carrier protein] -> NAD+ + Palmitoyl-ACP (n-C16:0ACP)  (cytosol)

29. Acyl-[acyl-carrier-protein] synthetase  (n-C14:1), EC 6.2.1.20
   Acyl carrier protein + ATP + Tetradecenoate (n-C14:1) -> AMP + Diphosphate + Cis-tetradec-7-enoyl-[acyl-carrier protein] (n-C14:1)  (cytosol)
   Genes: WP_034583946.1

30. 3-oxoacyl-[acyl-carrier-protein] synthase (n-C16:1), EC 2.3.1.41
   H+ + Malonyl-[acyl-carrier protein] + Cis-tetradec-7-enoyl-[acyl-carrier protein] (n-C14:1) -> 3-oxo-cis-palm-9-eoyl-[acyl-carrier protein] + Acyl carrier protein + CO2  (cytosol)
   Genes: WP_027327675.1

31. 3-oxoacyl-[acyl-carrier-protein] reductase (n-C16:1), EC 1.1.1.100
   3-oxo-cis-palm-9-eoyl-[acyl-carrier protein] + H+ + NADPH -> (R)-3-hydroxy-cis-palm-9-eoyl-[acyl-carrier protein] + NADP+  (cytosol)
   Genes: WP_034584053.1

32. 3-hydroxyacyl-[acyl-carrier-protein] dehydratase (n-C16:1), EC 4.2.1.61
   (R)-3-hydroxy-cis-palm-9-eoyl-[acyl-carrier protein] -> H2O + Trans-3-cis-9-palmitoleoyl-[acyl-carrier protein]  (cytosol)

33. Enoyl-[acyl-carrier-protein] reductase (NADH) (n-C16:1), EC 1.3.1.9
   H+ + NADH + Trans-3-cis-9-palmitoleoyl-[acyl-carrier protein] -> Cis-hexadec-9-enoyl-[acyl-carrier protein] (n-C16:1) + NAD+  (cytosol)

34. 3-oxoacyl-[acyl-carrier-protein] synthase (n-C18:1), EC 2.3.1.179
   H+ + Cis-hexadec-9-enoyl-[acyl-carrier protein] (n-C16:1) + Malonyl-[acyl-carrier protein] -> 3-oxo-cis-vacc-11-enoyl-[acyl-carrier protein] + Acyl carrier protein + CO2  (cytosol)
   Genes: WP_027327675.1

35. 3-oxoacyl-[acyl-carrier-protein] reductase (n-C18:1), EC 1.1.1.100
   3-oxo-cis-vacc-11-enoyl-[acyl-carrier protein] + H+ + NADPH -> (R)-3-hydroxy-cis-vacc-11-enoyl-[acyl-carrier protein] + NADP+  (cytosol)
   Genes: WP_034584053.1

36. 3-hydroxyacyl-[acyl-carrier-protein] dehydratase (n-C18:1), EC 4.2.1.61
   (R)-3-hydroxy-cis-vacc-11-enoyl-[acyl-carrier protein] -> H2O + Trans-3-cis-11-vacceoyl-[acyl-carrier protein]  (cytosol)

37. Enoyl-[acyl-carrier-protein] reductase (NADH) (n-C18:1), EC 1.3.1.9
   H+ + NADH + Trans-3-cis-11-vacceoyl-[acyl-carrier protein] -> NAD+ + Cis-octadec-11-enoyl-[acyl-carrier protein] (n-C18:1)  (cytosol)

38. Acyl-[acyl-carrier-protein] synthetase  (n-C16:0), EC 6.2.1.20
   Acyl carrier protein + ATP + Hexadecanoate (n-C16:0) -> AMP + Palmitoyl-ACP (n-C16:0ACP) + Diphosphate  (cytosol)
   Genes: WP_034583946.1

39. Acyl-[acyl-carrier-protein] synthetase  (n-C16:1)
   Acyl carrier protein + ATP + Hexadecenoate (n-C16:1) -> AMP + Cis-hexadec-9-enoyl-[acyl-carrier protein] (n-C16:1) + Diphosphate  (cytosol)
   Genes: WP_034583946.1

40. Acyl-[acyl-carrier-protein] synthetase  (n-C18:1)
   Acyl carrier protein + ATP + Octadecenoate (n-C18:1) -> AMP + Cis-octadec-11-enoyl-[acyl-carrier protein] (n-C18:1) + Diphosphate  (cytosol)
   Genes: WP_034583946.1

41. Acyl-[acyl-carrier-protein] synthetase  (n-C18:0), EC 6.2.1.20
   Acyl carrier protein + ATP + Octadecanoate (n-C18:0) -> AMP + Octadecanoyl-ACP (n-C18:0ACP) + Diphosphate  (cytosol)
   Genes: WP_034583946.1

42. Acyl-[acyl-carrier-protein] synthetase  (n-C12:0), EC 6.2.1.
   Acyl carrier protein + ATP + Dodecanoate (n-C12:0) -> AMP + Dodecanoyl-ACP (n-C12:0ACP) + Diphosphate  (cytosol)
   Genes: WP_034583946.1

43. Acyl-[acyl-carrier-protein] synthetase  (n-C10:0), EC 6.2.1.20
   Acyl carrier protein + ATP + Decanoate (n-C10:0) -> AMP + Decanoyl-ACP (n-C10:0ACP) + Diphosphate  (cytosol)
   Genes: WP_034583946.1

44. Fatty-acyl-ACP hydrolase, EC 3.1.2.21
   Decanoyl-ACP (n-C10:0ACP) + H2O -> Acyl carrier protein + Decanoate (n-C10:0) + H+  (cytosol)

45. Acyl-[acyl-carrier-protein] synthetase  (n-C8:0), EC 6.2.1.
   Acyl carrier protein + ATP + Octanoate (n-C8:0) -> AMP + Octanoyl-ACP (n-C8:0ACP) + Diphosphate  (cytosol)
   Genes: WP_034583946.1

46. Fatty-acyl-ACP hydrolase, EC 3.1.2.21
   H2O + Octanoyl-ACP (n-C8:0ACP) -> Acyl carrier protein + H+ + Octanoate (n-C8:0)  (cytosol)

47. D-alanine-D-alanine ligase (reversible), EC 6.3.2.4
   2 D-Alanine + ATP <-> ADP + D-Alanyl-D-alanine + H+ + Phosphate  (cytosol)
   Genes: WP_027327457.1

48. UDP-N-acetylmuramoyl-L-alanyl-D-glutamyl-meso-2,6-diaminopimeloyl-D-alanyl-D-alanine synthetase, EC 6.3.2.10
   D-Alanyl-D-alanine + ATP + UDP-N-acetylmuramoyl-L-alanyl-D-gamma-glutamyl-meso-2,6-diaminopimelate -> ADP + H+ + Phosphate + UDP-N-acetylmuramoyl-L-alanyl-D-glutamyl-meso-2,6-diaminopimeloyl-D-alanyl-D-alanine  (cytosol)
   Genes: WP_051420630.1

49. Phospho-N-acetylmuramoyl-pentapeptide-transferase (meso-2,6-diaminopimelate), EC 2.7.8.13
   Undecaprenyl phosphate + UDP-N-acetylmuramoyl-L-alanyl-D-glutamyl-meso-2,6-diaminopimeloyl-D-alanyl-D-alanine -> Undecaprenyl-diphospho-N-acetylmuramoyl-L-alanyl-D-glutamyl-meso-2,6-diaminopimeloyl-D-alanyl-D-alanine + UMP  (cytosol)
   Genes: WP_027326640.1

50. UDP-N-acetylglucosamine-N-acetylmuramyl-(pentapeptide)pyrophosphoryl-undecaprenol N-acetylglucosamine transferase, EC 2.4.1.227
   UDP-N-acetyl-D-glucosamine + Undecaprenyl-diphospho-N-acetylmuramoyl-L-alanyl-D-glutamyl-meso-2,6-diaminopimeloyl-D-alanyl-D-alanine -> H+ + Undecaprenyl-diphospho-N-acetylmuramoyl-(N-acetylglucosamine)-L-ala-D-glu-meso-2,6-diaminopimeloyl-D-ala-D-ala + UDP  (cytosol)
   Genes: WP_034583289.1

51. Fatty-acid-CoA ligase (dodecanoate transport via vectoral Co-A coupling)
   ATP [cytosol] + CoA [cytosol] + Dodecanoate (n-C12:0) [periplasm] + H+ [periplasm] -> AMP [cytosol] + Dodecanoyl-CoA (n-C12:0CoA) [cytosol] + H+ [cytosol] + Diphosphate [cytosol]
   Genes: WP_027327674.1

52. Fatty-acid-CoA thioesterase (dodecanoate), EC 3.1.2.2
   Dodecanoyl-CoA (n-C12:0CoA) + H2O -> CoA + Dodecanoate (n-C12:0) + H+  (cytosol)

53. Fatty-acid-CoA ligase (tetradecanoate transport via vectoral Co-A coupling)
   ATP [cytosol] + CoA [cytosol] + H+ [periplasm] + Tetradecanoate (n-C14:0) [periplasm] -> AMP [cytosol] + H+ [cytosol] + Diphosphate [cytosol] + Tetradecanoyl-CoA (n-C14:0CoA) [cytosol]
   Genes: WP_027327674.1

54. Fatty-acid-CoA thioesterase (tetradecanoate), EC 3.1.2.2
   H2O + Tetradecanoyl-CoA (n-C14:0CoA) -> CoA + H+ + Tetradecanoate (n-C14:0)  (cytosol)
   Genes: WP_027327412.1

55. Fatty-acid-CoA ligase (tetradecenoate transport via vectoral Co-A coupling)
   ATP [cytosol] + CoA [cytosol] + H+ [periplasm] + Tetradecenoate (n-C14:1) [periplasm] -> AMP [cytosol] + H+ [cytosol] + Diphosphate [cytosol] + Tetradecenoyl-CoA (n-C14:1CoA) [cytosol]
   Genes: WP_027327674.1

56. Fatty-acid-CoA thioesterase (tetradecenoate)
   H2O + Tetradecenoyl-CoA (n-C14:1CoA) -> CoA + H+ + Tetradecenoate (n-C14:1)  (cytosol)

57. Fatty-acid-CoA ligase (hexadecanoate transport via vectoral Co-A coupling)
   ATP [cytosol] + CoA [cytosol] + H+ [periplasm] + Hexadecanoate (n-C16:0) [periplasm] -> AMP [cytosol] + H+ [cytosol] + Palmitoyl-CoA (n-C16:0CoA) [cytosol] + Diphosphate [cytosol]
   Genes: WP_027327674.1

58. Fatty-acid-CoA thioesterase (hexadecanoate), EC 3.1.2.22
   H2O + Palmitoyl-CoA (n-C16:0CoA) -> CoA + H+ + Hexadecanoate (n-C16:0)  (cytosol)
   Genes: WP_027327412.1

59. Fatty-acid-CoA ligase (hexadecenoate transport via vectoral Co-A coupling)
   ATP [cytosol] + CoA [cytosol] + H+ [periplasm] + Hexadecenoate (n-C16:1) [periplasm] -> AMP [cytosol] + H+ [cytosol] + Hexadecenoyl-CoA (n-C16:1CoA) [cytosol] + Diphosphate [cytosol]
   Genes: WP_027327674.1

60. Fatty-acid-CoA thioesterase (hexadecenoate)
   H2O + Hexadecenoyl-CoA (n-C16:1CoA) -> CoA + H+ + Hexadecenoate (n-C16:1)  (cytosol)
   Genes: WP_027327412.1

61. Fatty-acid-CoA ligase (octadecanoate transport via vectoral Co-A coupling)
   ATP [cytosol] + CoA [cytosol] + H+ [periplasm] + Octadecanoate (n-C18:0) [periplasm] -> AMP [cytosol] + H+ [cytosol] + Diphosphate [cytosol] + Stearoyl-CoA (n-C18:0CoA) [cytosol]
   Genes: WP_027327674.1

62. Fatty-acid-CoA ligase (octadecenoate transport via vectoral Co-A coupling)
   ATP [cytosol] + CoA [cytosol] + H+ [periplasm] + Octadecenoate (n-C18:1) [periplasm] -> AMP [cytosol] + H+ [cytosol] + Octadecenoyl-CoA (n-C18:1CoA) [cytosol] + Diphosphate [cytosol]
   Genes: WP_027327674.1

63. Fatty-acid-CoA thioesterase (octadecenoate)
   H2O + Octadecenoyl-CoA (n-C18:1CoA) -> CoA + H+ + Octadecenoate (n-C18:1)  (cytosol)

64. Fatty-acid-CoA ligase (hexanoate transport via vectoral Co-A coupling)
   ATP [cytosol] + CoA [cytosol] + H+ [periplasm] + Hexanoate (n-C6:0) [periplasm] -> AMP [cytosol] + H+ [cytosol] + Hexanoyl-CoA (n-C6:0CoA) [cytosol] + Diphosphate [cytosol]
   Genes: WP_027327674.1

65. Fatty-acid-CoA thioesterase (hexanoate)
   H2O + Hexanoyl-CoA (n-C6:0CoA) -> CoA + H+ + Hexanoate (n-C6:0)  (cytosol)

66. Glucosamine-1-phosphate N-acetyltransferase, EC 2.3.1.157
   Acetyl-CoA + D-Glucosamine 1-phosphate -> N-Acetyl-D-glucosamine 1-phosphate + CoA + H+  (cytosol)
   Genes: WP_027326647.1 or WP_027327483.1

67. UDP-N-acetylglucosamine diphosphorylase, EC 2.7.7.23
   N-Acetyl-D-glucosamine 1-phosphate + H+ + UTP -> Diphosphate + UDP-N-acetyl-D-glucosamine  (cytosol)
   Genes: WP_027326647.1 or WP_027327483.1

68. UDP-N-acetylglucosamine 1-carboxyvinyltransferase, EC 2.5.1.7
   Phosphoenolpyruvate + UDP-N-acetyl-D-glucosamine -> Phosphate + UDP-N-acetyl-3-O-(1-carboxyvinyl)-D-glucosamine  (cytosol)
   Genes: WP_027326621.1

69. UDP-N-acetylenolpyruvoylglucosamine reductase, EC 1.3.1.98
   H+ + NADPH + UDP-N-acetyl-3-O-(1-carboxyvinyl)-D-glucosamine -> NADP+ + UDP-N-acetylmuramate  (cytosol)
   Genes: WP_027327504.1

70. UDP-N-acetylmuramoyl-L-alanine synthetase, EC 6.3.2.8
   L-Alanine + ATP + UDP-N-acetylmuramate -> ADP + H+ + Phosphate + UDP-N-acetylmuramoyl-L-alanine  (cytosol)
   Genes: WP_027327648.1

71. UDP-N-acetylmuramoyl-L-alanyl-D-glutamate synthetase, EC 6.3.2.9
   ATP + D-Glutamate + UDP-N-acetylmuramoyl-L-alanine -> ADP + H+ + Phosphate + UDP-N-acetylmuramoyl-L-alanyl-D-glutamate  (cytosol)
   Genes: WP_027326641.1

72. UDP-N-acetylmuramoyl-L-alanyl-D-glutamyl-meso-2,6-diaminopimelate synthetase, EC 6.3.2.13
   Meso-2,6-Diaminoheptanedioate + ATP + UDP-N-acetylmuramoyl-L-alanyl-D-glutamate -> ADP + H+ + Phosphate + UDP-N-acetylmuramoyl-L-alanyl-D-gamma-glutamyl-meso-2,6-diaminopimelate  (cytosol)
   Genes: WP_027327367.1

73. Alpha-D-glucose cytidylyltransferase, EC 2.7.7.33
   CTP + D-Glucose 1-phosphate + H+ <-> Diphosphate + CDP-glucose  (cytosol)

74. CDP glucose 4 6 dehydratase, EC 4.2.1.45
   CDP-glucose -> H2O + CDP-4-dehydro-6-deoxy-D-glucose  (cytosol)

75. CDP 4 dehydro 6 deoxyglucose reductase
   H+ + NADH + CDP-4-dehydro-6-deoxy-D-glucose -> H2O + NAD+ + CDP-4-dehydro-3-6-dideoxy-D-glucose  (cytosol)

76. CDP abequose synthase
   H+ + NADH + CDP-4-dehydro-3-6-dideoxy-D-glucose -> NAD+ + CDP-abequose  (cytosol)

77. Glucose-1-phosphate thymidylyltransferase, EC 2.7.7.24
   DTTP + D-Glucose 1-phosphate + H+ -> DTDPglucose + Diphosphate  (cytosol)
   Genes: WP_027327696.1

78. DTDPglucose 4,6-dehydratase, EC 4.2.1.46
   DTDPglucose -> DTDP-4-dehydro-6-deoxy-D-glucose + H2O  (cytosol)
   Genes: WP_027327670.1 or WP_027327697.1

79. DTDP-4-dehydrorhamnose 3,5-epimerase, EC 5.1.3.13
   DTDP-4-dehydro-6-deoxy-D-glucose -> DTDP-4-dehydro-6-deoxy-L-mannose  (cytosol)

80. DTDP-4-dehydrorhamnose reductase, EC 1.1.1.133
   DTDP-4-dehydro-6-deoxy-L-mannose + H+ + NADPH -> DTDP-L-rhamnose + NADP+  (cytosol)

81. UTP-glucose-1-phosphate uridylyltransferase (irreversible), EC 2.7.7.9
   D-Glucose 1-phosphate + H+ + UTP -> Diphosphate + UDPglucose  (cytosol)
   Genes: WP_027327286.1

82. UDPglucose 6-dehydrogenase, EC 1.1.1.22
   H2O + 2 NAD+ + UDPglucose -> 3 H+ + 2 NADH + UDP-D-glucuronate  (cytosol)
   Genes: WP_027327699.1

83. Glutamine-fructose-6-phosphate transaminase, EC 2.6.1.16
   D-Fructose 6-phosphate + L-Glutamine -> D-Glucosamine 6-phosphate + L-Glutamate  (cytosol)
   Genes: WP_027326955.1

84. Phosphoglucosamine mutase, EC 5.4.2.10
   D-Glucosamine 1-phosphate <-> D-Glucosamine 6-phosphate  (cytosol)
   Genes: WP_027327740.1

85. Glutamate racemase, EC 5.1.1.3
   D-Glutamate <-> L-Glutamate  (cytosol)
   Genes: WP_027327558.1

86. O-antigen Acetyl-Transferase
   Acetyl-CoA + Undecaprenyl diphosphate galactose-rhamnose-mannose-abequose -> CoA + Undecaprenyl diphosphate galactose-rhamnose-mannose-abequose-acetyl  (cytosol)

87. Undecaprenyl-diphosphatase
   H2O + Undecaprenyl diphosphate -> H+ + Phosphate + Undecaprenyl phosphate  (cytosol)
   Genes: WP_027326627.1

88. Undecaprenyl phosphate 4-amino-4-deoxy L-arabinose synthase
   Undecaprenyl phosphate + Uridine 5''-diphospho-{beta}-4-deoxy-4-amino-L-arabinose -> Undecaprenyl phosphate-4-amino-4-deoxy-L-arabinose + UDP  (cytosol)

89. Undecaprenyl-diphosphatase (periplasm)
   H2O + Undecaprenyl diphosphate -> H+ + Phosphate + Undecaprenyl phosphate  (extracellular space)
   Genes: WP_027326627.1

90. Undecaprenyl phosphate transport (external to cytoplasm)
   Undecaprenyl phosphate [extracellular space] -> Undecaprenyl phosphate [cytosol]

91. GDP-mannose phyrophosphatase, EC 3.6.1.21
   GDP-D-mannose + H2O -> GMP + 2 H+ + D-Mannose 1-phosphate  (cytosol)

92. Mannose-1-phosphate guanylyltransferase (GDP), EC 2.7.7.22
   GDP + H+ + D-Mannose 1-phosphate -> GDP-D-mannose + Phosphate  (cytosol)
   Genes: WP_027327487.1

Genes: WP_034584053.1, WP_027327675.1, WP_034583946.1, WP_027327457.1, WP_027327412.1, WP_027327674.1, WP_027326647.1, WP_027327483.1, WP_027327696.1, WP_027327286.1, WP_027326955.1, WP_027327558.1, WP_027327487.1, WP_027326640.1, WP_027327740.1, WP_027327670.1, WP_027327697.1, WP_027327367.1, WP_027326621.1, WP_034583289.1, WP_027326641.1, WP_027327648.1, WP_027327504.1, WP_027326627.1, WP_027327699.1, WP_051420630.1